L-phenylalanine biosynthesis in Knoellia sinensis KCTC 19936

Class: Amino-acid biosynthesis. Proteins placed by automatic annotation (unreviewed entries).

Sub-pathway: phenylpyruvate from prephenate
Step 1 of 1: prephenate dehydratase (EC 4.2.1.51). Genes: pheA (N802_04515, A0A0A0J3S9)
  prephenate + H(+) = 3-phenylpyruvate + CO2 + H2O [RHEA:21648]
